NAD(+) biosynthesis in Stackebrandtia albiflava

Class: Cofactor biosynthesis. Proteins placed by automatic annotation (unreviewed entries).

Sub-pathway: iminoaspartate from L-aspartate (oxidase route)
Step 1 of 1: L-aspartate oxidase (EC 1.4.3.16). Genes: LX16_2389 (A0A562V1H8)
  L-aspartate + O2 = iminosuccinate + H2O2 [RHEA:25876]

Sub-pathway: nicotinate D-ribonucleotide from nicotinate
Step 1 of 1: nicotinate phosphoribosyltransferase (EC 6.3.4.21). Genes: LX16_3386 (A0A562V449)
  5-phospho-alpha-D-ribose 1-diphosphate + nicotinate + ATP + H2O = nicotinate beta-D-ribonucleotide + ADP + phosphate + diphosphate [RHEA:36163]

Sub-pathway: quinolinate from L-kynurenine
Step 2 of 3: kynureninase (EC 3.7.1.3). Genes: kynU (LX16_0636, A0A562VAN6)
  3-hydroxy-L-kynurenine + H2O = 3-hydroxyanthranilate + L-alanine + H(+) [RHEA:25143]
  L-kynurenine + H2O = anthranilate + L-alanine + H(+) [RHEA:16813]

Sub-pathway: quinolinate from iminoaspartate
Step 1 of 1: quinolinate synthase (EC 2.5.1.72). Genes: nadA (LX16_0836, A0A562VBD7)
  iminosuccinate + dihydroxyacetone phosphate = quinolinate + phosphate + 2 H2O + H(+) [RHEA:25888]

Sub-pathway: nicotinate D-ribonucleotide from quinolinate
Step 1 of 1: nicotinate-nucleotide diphosphorylase (carboxylating) (EC 2.4.2.19). Genes: LX16_2388 (A0A562V1D2)
  nicotinate beta-D-ribonucleotide + CO2 + diphosphate = quinolinate + 5-phospho-alpha-D-ribose 1-diphosphate + 2 H(+) [RHEA:12733]

Sub-pathway: deamido-NAD(+) from nicotinate D-ribonucleotide
Step 1 of 1: nicotinate-nucleotide adenylyltransferase (EC 2.7.7.18). Genes: nadD (LX16_0144, A0A562VG40)
  nicotinate beta-D-ribonucleotide + ATP + H(+) = deamido-NAD(+) + diphosphate [RHEA:22860]

Sub-pathway: NAD(+) from deamido-NAD(+) (L-Gln route)
Step 1 of 1: NAD(+) synthase (glutamine-hydrolyzing) (EC 6.3.5.1). Genes: nadE (LX16_4687, A0A562UQK2)
  deamido-NAD(+) + L-glutamine + ATP + H2O = L-glutamate + AMP + diphosphate + NAD(+) + H(+) [RHEA:24384]
